Tricarboxylic acid cycle in Lysobacter capsici AZ78

Class: Carbohydrate metabolism. Proteins placed by automatic annotation (unreviewed entries).

Sub-pathway: succinate from succinyl-CoA (ligase route)
Step 1 of 1: succinate--CoA ligase (ADP-forming) (EC 6.2.1.5); succinate--CoA ligase (GDP-forming) (EC 6.2.1.4). Genes: sucD (AZ78_4281, A0A108UD25), sucC (AZ78_4280, A0A125MNJ0)
  succinate + ATP + CoA = succinyl-CoA + ADP + phosphate [RHEA:17661]
  GTP + succinate + CoA = succinyl-CoA + GDP + phosphate [RHEA:22120]

Sub-pathway: fumarate from succinate (eukaryal route)
Step 1 of 1: succinate dehydrogenase (EC 1.3.5.1). Genes: AZ78_0943 (A0A120AFQ5)
  a quinone + succinate = fumarate + a quinol [RHEA:40523]

Sub-pathway: (S)-malate from fumarate
Step 1 of 1: fumarate hydratase (EC 4.2.1.2). Genes: fumC (AZ78_0297, A0A125U0H6)
  (S)-malate = fumarate + H2O [RHEA:12460]

Sub-pathway: oxaloacetate from (S)-malate (quinone route)
Step 1 of 1: malate dehydrogenase (quinone) (EC 1.1.5.4). Genes: mqo (AZ78_0459, A0A120AFE6)
  (S)-malate + a quinone = a quinol + oxaloacetate [RHEA:46012]

Sub-pathway: isocitrate from oxaloacetate
Step 1 of 2: citrate synthase (unknown stereospecificity) (EC 2.3.3.16); citrate (Si)-synthase (EC 2.3.3.1). Genes: AZ78_2060 (A0A108U8H2)
  oxaloacetate + acetyl-CoA + H2O = citrate + CoA + H(+) [RHEA:16845]
Step 1 of 2: citrate synthase (unknown stereospecificity) (EC 2.3.3.16); citrate (Si)-synthase (EC 2.3.3.1); 2-methylcitrate synthase (EC 2.3.3.5). Genes: AZ78_4624 (A0A108UDA3)
  oxaloacetate + acetyl-CoA + H2O = citrate + CoA + H(+) [RHEA:16845]
  propanoyl-CoA + oxaloacetate + H2O = (2S,3S)-2-methylcitrate + CoA + H(+) [RHEA:23780]
Step 2 of 2: aconitate hydratase (EC 4.2.1.3). Genes: AZ78_0625 (A0A108U5S9)
  citrate = D-threo-isocitrate [RHEA:10336]
Step 2 of 2: aconitate hydratase (EC 4.2.1.3); 2-methylisocitrate dehydratase (EC 4.2.1.99). Genes: AZ78_0616 (A0A108U5S6)
  citrate = D-threo-isocitrate [RHEA:10336]
  (2S,3R)-3-hydroxybutane-1,2,3-tricarboxylate = 2-methyl-cis-aconitate + H2O [RHEA:17941]

Not placed at a step:
Other members. Genes: AZ78_0944 (A0A120AFR1)
